KDO(2)-lipid A biosynthesis in Brenneria corticis

Class: Glycolipid biosynthesis. Proteins placed by automatic annotation (unreviewed entries).

Sub-pathway: KDO(2)-lipid A from CMP-3-deoxy-D-manno-octulosonate and lipid IV(A)
Step 3 of 4: Kdo2-lipid IVA acyltransferase (EC 2.3.1.241). Genes: lpxL (DDT56_19395, A0A2U1TQ39), lpxL (DDT56_11190, A0A2U1U333)
  an alpha-Kdo-(2->4)-alpha-Kdo-(2->6)-lipid IVA + a fatty acyl-[ACP] = an alpha-Kdo-(2->4)-alpha-Kdo-(2->6)-(acyl)-lipid IVA + holo-[ACP] [RHEA:69396]
Step 4 of 4: acyl-Kdo2-lipid IVA acyltransferase (EC 2.3.1.243). Genes: msbB (DDT56_06715, A0A2U1U6F4)
  an alpha-Kdo-(2->4)-alpha-Kdo-(2->6)-(acyl)-lipid IVA + a fatty acyl-[ACP] = an alpha-Kdo-(2->4)-alpha-Kdo-(2->6)-lipid A + holo-[ACP] [RHEA:69400]

Not placed at a step:
Other members. Genes: acpP (DDT56_19295, A0A2U1TQ59)
